L-isoleucine biosynthesis in Rickettsia argasii T170-B

Class: Amino-acid biosynthesis. Proteins placed by automatic annotation (unreviewed entries).

Sub-pathway: L-isoleucine from 2-oxobutanoate
Step 4 of 4: branched-chain-amino-acid transaminase (EC 2.6.1.42). Genes: ilvE (RAT170B_1246, A0A0F3RE90)
  L-valine + 2-oxoglutarate = 3-methyl-2-oxobutanoate + L-glutamate [RHEA:24813]
  L-leucine + 2-oxoglutarate = 4-methyl-2-oxopentanoate + L-glutamate [RHEA:18321]
  L-isoleucine + 2-oxoglutarate = (S)-3-methyl-2-oxopentanoate + L-glutamate [RHEA:24801]
